# EIN3 targets

Organism: Arabidopsis thaliana
Source: PlantRegMap

Targets from ChIP-seq or literature (12):
EDS16, EBF2, PORB, EBF1, ACO2, PORA, HCHIB, ERF5, PDF1.2, ACO1, ERF1, ERF2

Transcription factor gene: AT3G20770
